Fructose and mannose metabolism - Shewanella benthica
KEGG pathway sbk00051
Organism: Shewanella benthica (Prokaryotes > Bacteria > other Gammaproteobacteria > Shewanella)
The steps and any description are KEGG's general ones. This genome's genes are matched to them by orthology.
Class: Metabolism > Carbohydrate metabolism

## GDP-Man biosynthesis, Man => GDP-Man (module M01015, partly present)
Step 1: D-Mannose => D-Mannose 6-phosphate. Reaction R01326. No gene is listed for this step.
Step 2: D-Mannose 6-phosphate <=> D-Mannose 1-phosphate (R01818, EC 5.4.2.8). Catalysed by phosphomannomutase: rfbK (SHEWBE_0153), SHEWBE_2085.
Step 3: D-Mannose 1-phosphate => GDP-mannose. GTP + D-Mannose 1-phosphate <=> Diphosphate + GDP-mannose (R00885, EC 2.7.7.13). Catalysed by mannose-1-phosphate guanylyltransferase: cpsB (SHEWBE_0152).

## Further reactions
  D-Fructose => D-Fructose 6-phosphate. ATP + D-Fructose <=> ADP + D-Fructose 6-phosphate (R00760, EC 2.7.1.4). Catalysed by fructokinase: mak (SHEWBE_3468).
  D-Fructose 1,6-bisphosphate => D-Fructose 6-phosphate. D-Fructose 1,6-bisphosphate + H2O <=> D-Fructose 6-phosphate + Orthophosphate (R00762, EC 3.1.3.11). Catalysed by fructose-1,6-bisphosphatase I: fbp (SHEWBE_1283).
  D-Fructose 1,6-bisphosphate <=> D-Glyceraldehyde 3-phosphate. D-Fructose 1,6-bisphosphate <=> Glycerone phosphate + D-Glyceraldehyde 3-phosphate (R01068, EC 4.1.2.13). Catalysed by fructose-bisphosphate aldolase, class II: fda (SHEWBE_1454).
  D-Glyceraldehyde 3-phosphate <=> Glycerone phosphate (R01015, EC 5.3.1.1). Catalysed by triosephosphate isomerase (TIM): tpiA (SHEWBE_3935).
  D-Fructose 1-phosphate <=> Glycerone phosphate + D-Glyceraldehyde (R02568, EC 4.1.2.13). Catalysed by fructose-bisphosphate aldolase, class II: fda.
